N-acetylneuraminate degradation in Longimycelium tulufanense

Class: Amino-sugar metabolism. Proteins placed by automatic annotation (unreviewed entries).

Sub-pathway: D-fructose 6-phosphate from N-acetylneuraminate
Step 3 of 5: N-acylglucosamine-6-phosphate 2-epimerase (EC 5.1.3.9). Genes: nanE (GCM10012275_16540, A0A8J3C732)
  an N-acyl-D-glucosamine 6-phosphate = an N-acyl-D-mannosamine 6-phosphate [RHEA:23932]
